Organism: Paraburkholderia diazotrophica. Proteins placed by automatic annotation (unreviewed entries).

Sub-pathway: L-homocysteine from S-adenosyl-L-homocysteine
Step 1 of 1: adenosylhomocysteinase (EC 3.13.2.1). Genes: ahcY (SAMN05192539_102967, A0A1H7DHK6)
  S-adenosyl-L-homocysteine + H2O = L-homocysteine + adenosine [RHEA:21708]

Pathway: L-homocysteine biosynthesis (amino-acid biosynthesis) in Paraburkholderia diazotrophica.
